Pathway: Terpenoid backbone biosynthesis - Melittangium boletus
KEGG pathway mbd00900
Organism: Melittangium boletus (Prokaryotes > Bacteria > Myxococcota > Melittangium)
The steps and any description are KEGG's general ones. This genome's genes are matched to them by orthology.
Only part of this genome's gene assignments is listed here.
Class: Metabolism > Metabolism of terpenoids and polyketides

Terpenoids, also known as isoprenoids, are a large class of natural products consisting of isoprene (C5) units. There are two biosynthetic pathways, the mevalonate pathway and the non-mevalonate pathway or the MEP/DOXP pathway, for the terpenoid building blocks: isopentenyl diphosphate (IPP) and dimethylallyl diphosphate (DMAPP). The action of prenyltransferases then generates higher-order building blocks: geranyl diphosphate (GPP), farsenyl diphosphate (FPP), and geranylgeranyl diphosphate (GGPP), which are the precursors of monoterpenoids (C10), sesquiterpenoids (C15), and diterpenoids (C20), respectively. Condensation of these building blocks gives rise to the precursors of sterols (C30) and carotenoids (C40). The MEP/DOXP pathway is absent in higher animals and fungi, but in green plants the MEP/DOXP and mevalonate pathways co-exist in separate cellular compartments. The MEP/DOXP pathway, operating in the plastids, is responsible for the formation of essential oil monoterpenes and linalyl acetate, some sesquiterpenes, diterpenes, and carotenoids and phytol. The mevalonate pathway, operating in the cytosol, gives rise to triterpenes, sterols, and most sesquiterpenes.

## C10-C20 isoprenoid biosynthesis, bacteria (module M00364, complete in this genome)
1. Dimethylallyl diphosphate + Isopentenyl diphosphate => Geranyl diphosphate. Dimethylallyl diphosphate + Isopentenyl diphosphate <=> Diphosphate + Geranyl diphosphate (R01658, EC 2.5.1.1). Catalysed by geranylgeranyl diphosphate synthase, type I: MEBOL_004332, MEBOL_007345; geranylgeranyl diphosphate synthase, type II: MEBOL_008010.
2. Geranyl diphosphate + Isopentenyl diphosphate => trans,trans-Farnesyl diphosphate. Geranyl diphosphate + Isopentenyl diphosphate <=> Diphosphate + trans,trans-Farnesyl diphosphate (R02003, EC 2.5.1.10). Catalysed by geranylgeranyl diphosphate synthase, type I: MEBOL_004332, MEBOL_007345; geranylgeranyl diphosphate synthase, type II: MEBOL_008010.
3. trans,trans-Farnesyl diphosphate + Isopentenyl diphosphate => Geranylgeranyl diphosphate. trans,trans-Farnesyl diphosphate + Isopentenyl diphosphate <=> Diphosphate + Geranylgeranyl diphosphate (R02061, EC 2.5.1.29). Catalysed by geranylgeranyl diphosphate synthase, type I: MEBOL_004332, MEBOL_007345; geranylgeranyl diphosphate synthase, type II: MEBOL_008010.

## C5 isoprenoid biosynthesis, mevalonate pathway (module M00095, partly present)
1. Acetyl-CoA <=> Acetoacetyl-CoA. 2 Acetyl-CoA <=> CoA + Acetoacetyl-CoA (R00238, EC 2.3.1.9). Catalysed by acetyl-CoA C-acetyltransferase: MEBOL_007213.
2. Acetoacetyl-CoA + Acetyl-CoA => (S)-3-Hydroxy-3-methylglutaryl-CoA. (S)-3-Hydroxy-3-methylglutaryl-CoA + CoA <=> Acetyl-CoA + H2O + Acetoacetyl-CoA (R01978, EC 2.3.3.10). Catalysed by hydroxymethylglutaryl-CoA synthase: MEBOL_000910.
3. (S)-3-Hydroxy-3-methylglutaryl-CoA => (R)-Mevalonate. Reaction R02082.
4. (R)-Mevalonate => (R)-5-Phosphomevalonate. ATP + (R)-Mevalonate <=> ADP + (R)-5-Phosphomevalonate (R02245, EC 2.7.1.36). Catalysed by mevalonate kinase: MEBOL_005714.
5. (R)-5-Phosphomevalonate => (R)-5-Diphosphomevalonate. ATP + (R)-5-Phosphomevalonate <=> ADP + (R)-5-Diphosphomevalonate (R03245, EC 2.7.4.2). Catalysed by phosphomevalonate kinase: MEBOL_005716.
6. (R)-5-Diphosphomevalonate => Isopentenyl diphosphate. ATP + (R)-5-Diphosphomevalonate <=> ADP + Orthophosphate + Isopentenyl diphosphate + CO2 (R01121, EC 4.1.1.33). Catalysed by diphosphomevalonate decarboxylase: MEBOL_005715.
7. Isopentenyl diphosphate <=> Dimethylallyl diphosphate (R01123, EC 5.3.3.2). Catalysed by isopentenyl-diphosphate Delta-isomerase: MEBOL_005712.

## C5 isoprenoid biosynthesis, mevalonate pathway, archaea (module M00849, partly present)
1. Acetyl-CoA <=> Acetoacetyl-CoA. Reaction R00238 (MEBOL_007213), as in step 1 of module M00095.
2. Acetoacetyl-CoA + Acetyl-CoA => (S)-3-Hydroxy-3-methylglutaryl-CoA. Reaction R01978 (MEBOL_000910), as in step 2 of module M00095.
3. (S)-3-Hydroxy-3-methylglutaryl-CoA <=> (R)-Mevalonate. (R)-Mevalonate + CoA + 2 NAD+ <=> (S)-3-Hydroxy-3-methylglutaryl-CoA + 2 NADH + 2 H+ (R02081, EC 1.1.1.88). Catalysed by hydroxymethylglutaryl-CoA reductase: MEBOL_004335, MEBOL_005713.
4. (R)-Mevalonate => (R)-5-Phosphomevalonate. Reaction R02245 (MEBOL_005714), as in step 4 of module M00095.
5. (R)-5-Phosphomevalonate => trans-Anhydromevalonate 5-phosphate. Reaction R12894.
6. trans-Anhydromevalonate 5-phosphate => Isopentenyl phosphate. trans-Anhydromevalonate 5-phosphate <=> Isopentenyl phosphate + CO2 (R12895, EC 4.1.1.126). Catalysed by flavin prenyltransferase: MEBOL_002468.
7. From the product of step 3: (R)-Mevalonate => (R)-Mevalonate 3-phosphate. Reaction R10779.
8. (R)-Mevalonate 3-phosphate => (R)-Mevalonate 3,5-bisphosphate. Reaction R10780.
9. (R)-Mevalonate 3,5-bisphosphate => Isopentenyl phosphate. Reaction R10781.
10. Isopentenyl phosphate => Isopentenyl diphosphate. Reaction R10093.
11. Isopentenyl diphosphate <=> Dimethylallyl diphosphate. Reaction R01123 (MEBOL_005712), as in step 7 of module M00095.

## Further reactions
  D-Glyceraldehyde 3-phosphate + Pyruvate <=> 1-Deoxy-D-xylulose 5-phosphate. Pyruvate + D-Glyceraldehyde 3-phosphate <=> 1-Deoxy-D-xylulose 5-phosphate + CO2 (R05636, EC 2.2.1.7). Catalysed by 1-deoxy-D-xylulose-5-phosphate synthase: MEBOL_008009.
  trans,trans-Farnesyl diphosphate => di-trans,poly-cis-Undecaprenyl diphosphate. trans,trans-Farnesyl diphosphate + 8 Isopentenyl diphosphate <=> di-trans,poly-cis-Undecaprenyl diphosphate + 8 Diphosphate (R06447, EC 2.5.1.31). Catalysed by undecaprenyl diphosphate synthase: MEBOL_000764.
  trans,trans-Farnesyl diphosphate => all-trans-Octaprenyl diphosphate. trans,trans-Farnesyl diphosphate + 5 Isopentenyl diphosphate <=> all-trans-Octaprenyl diphosphate + 5 Diphosphate (R09248, EC 2.5.1.90). Catalysed by octaprenyl-diphosphate synthase: MEBOL_006763.

## Modules complete in this genome
  C10-C20 isoprenoid biosynthesis, bacteria (M00364)
  C10-C20 isoprenoid biosynthesis, archaea (M00365)
